Phytohormone action > brassinosteroid > perception and signal transduction > receptor complex > receptor protein kinase (BRI/BRL)
Gossypium hirsutum, MapMan bin assignment (PLAZA 5.0)

Identifier: 11.3.2.1.1
Parent bin: Phytohormone action > brassinosteroid > perception and signal transduction > receptor complex

Genes assigned to this bin (10):
- Gohir.A01G145100
- Gohir.A02G136300
- Gohir.A04G000900
- Gohir.A11G054100
- Gohir.A11G224700
- Gohir.D01G135200
- Gohir.D03G047100
- Gohir.D05G388700
- Gohir.D11G057600
- Gohir.D11G227300
